Organism: Corallococcus carmarthensis. Proteins placed by automatic annotation (unreviewed entries).

Member: glucose-1-phosphate adenylyltransferase (EC 2.7.7.27). Genes: glgC (D7X32_28955, A0A3A8JSC9)
  alpha-D-glucose 1-phosphate + ATP + H(+) = ADP-alpha-D-glucose + diphosphate [RHEA:12120]
Member: starch synthase (EC 2.4.1.21). Genes: glgA (D7X32_25885, A0A3A8JUU6)
  [(1->4)-alpha-D-glucosyl](n) + ADP-alpha-D-glucose = [(1->4)-alpha-D-glucosyl](n+1) + ADP + H(+) [RHEA:18189]
Other members. Genes: glgB (D7X32_23015, A0A3A8K8Z7)

Pathway: glycogen biosynthesis (glycan biosynthesis) in Corallococcus carmarthensis.
